Organism: Dissulfurispira thermophila. Proteins placed by automatic annotation (unreviewed entries).

Member: UDP-N-acetylglucosamine diphosphorylase (EC 2.7.7.23); glucosamine-1-phosphate N-acetyltransferase (EC 2.3.1.157). Genes: glmU (JZK55_07350, A0A7G1H0Z9)
  N-acetyl-alpha-D-glucosamine 1-phosphate + UTP + H(+) = UDP-N-acetyl-alpha-D-glucosamine + diphosphate [RHEA:13509]
  alpha-D-glucosamine 1-phosphate + acetyl-CoA = N-acetyl-alpha-D-glucosamine 1-phosphate + CoA + H(+) [RHEA:13725]
Member: UDP-3-O-(3-hydroxymyristoyl)glucosamine N-acyltransferase (EC 2.3.1.191). Genes: lpxD (JZK55_00700, A0A7G1GY94)
  a UDP-3-O-[(3R)-3-hydroxyacyl]-alpha-D-glucosamine + a (3R)-hydroxyacyl-[ACP] = a UDP-2-N,3-O-bis[(3R)-3-hydroxyacyl]-alpha-D-glucosamine + holo-[ACP] + H(+) [RHEA:53836]

Pathway: LPS lipid A biosynthesis (bacterial outer membrane biogenesis) in Dissulfurispira thermophila.
